Organism: Bacteroides stercoris ATCC 43183
Category: Metabolite Pathway / Metabolic
Propagated by homology from SMP0000984

## Description
Threhalose biosynthesis begins with an Alpha-D-glucose-1-phosphate interacting with an ATP through a glucose-1-phosphate adenylyltransferase resulting in the release of a pyrophosphate and an ADP-glucose. The latter compound interacts in a reversible reaction with an amylose through a glycogen synthase resulting in the release of an ADP and an amylose. Amylose then interacts in a reversible reaction with 1,4-α-glucan branching enzyme resulting in a glycogen Glycogen can also be produced by a reversible reaction with Amylose through a maltodextrin phosphorylase, releasing a phosphate and a glycogen. Glycogen is then transformed into trehalose through a glycogen debranching enzyme. Alpha Alpha Trehalose can be degraded by reacting with with a water molecule through a cytoplasmic trehalase resulting in the release of a Beta-D-glucose and an Alpha-D-glucose.phosphorylated resulting in a Beta-D-glucose 6-phosphate. This compound is phosphorylated and can then join glycolysis Alpha Alpha Trehalose can be degraded in the periplasmic space by reacting with with a water molecule through a periplasmic trehalase resulting in the release of a Beta-D-glucose and an Alpha-D-glucose. The beta-D-glucose can be transported into the cytosol through a PTS permease where it is phosphorylated resulting in a Beta-D-glucose 6-phosphate. This compound can then join glycolysis

## Reactions among these elements
1. α-D-Glucose <=> β-D-Glucose

## Genes in the diagram
BACSTE_00793, BACSTE_03563, pulA, ftsA, deoC, BACSTE_01347, BACSTE_03564, glgP, rfbA

## Compounds and other labels in the diagram
Adenosine diphosphate; Adenosine triphosphate; ADP-glucose; Amylose; Glycogen; Hydrogen Ion; Phosphate; Pyrophosphate; Water; α,α-trehalose; α-D-Glucose; α-D-glucose-1-phosphate; β-D-Glucose; β-D-Glucose 6-phosphate

Pathway: Secondary Metabolites: Trehalose Biosynthesis and Metabolism (SMP0443893)